# Starch and sucrose metabolism - Pseudodesulfovibrio methanolicus
KEGG pathway pmen00500
Organism: Pseudodesulfovibrio methanolicus (Prokaryotes > Bacteria > Thermodesulfobacteriota > Pseudodesulfovibrio)
Derived from the reference map by orthology, which does not show that the pathway is active here.
Only part of this genome's gene assignments is listed here.
Class: Metabolism > Carbohydrate metabolism

Reactions:
- D-Glucose 1-phosphate => UDP-glucose. UTP + D-Glucose 1-phosphate <=> Diphosphate + UDP-glucose (R00289, EC 2.7.7.9). Catalysed by UTP--glucose-1-phosphate uridylyltransferase: galU (V8V93_14295).
- UDP-glucose => Amylose. UDP-glucose + Amylose <=> UDP + Amylose (R00292, EC 2.4.1.11). Catalysed by glycogen phosphorylase/synthase: glgP (V8V93_07025).
- Starch => D-Glucose 1-phosphate. Starch + Orthophosphate <=> Amylose + D-Glucose 1-phosphate (R02111, EC 2.4.1.1). Catalysed by glycogen phosphorylase/synthase: glgP.
- D-Glucose 1-phosphate => CDP-glucose. CTP + D-Glucose 1-phosphate <=> Diphosphate + CDP-glucose (R00956, EC 2.7.7.33). Catalysed by glucose-1-phosphate cytidylyltransferase: rfbF (V8V93_13750).
- D-Fructose => D-Fructose 6-phosphate. ATP + D-Fructose <=> ADP + D-Fructose 6-phosphate (R00760, EC 2.7.1.4). Catalysed by fructokinase: V8V93_00875.
